A KEGG organism pathway
Organism: Sporomusa carbonis (Prokaryotes > Bacteria > other Bacillota > Sporomusa)
Derived from the reference map by orthology, which does not show that the pathway is active here.

Reactions
  Succinate + Quinone => Fumarate + Hydroquinone. Quinone + Succinate <=> Hydroquinone + Fumarate (R02164, EC 1.3.5.1). Catalysed by succinate dehydrogenase iron-sulfur subunit: sdhB_1 (SCACP_07480); succinate dehydrogenase cytochrome b subunit: sdhE_1 (SCACP_07470).
  Ubiquinone + NADH + H+ => Ubiquinol + NAD+. Ubiquinone + NADH + H+ + 4 H+ <=> Ubiquinol + NAD+ + 4 H+ (R11945, EC 7.1.1.2). Catalysed by NADH-quinone oxidoreductase subunit E: SCACP_13210; NADH-quinone oxidoreductase subunit F: hndC_1 (SCACP_13000), hndC_2 (SCACP_13240).

Other genes on the map
  SCACP_07410: NADH dehydrogenase-like protein [K03885; EC 1.6.5.9]
  SCACP_08340: NADH dehydrogenase-like protein [K03885; EC 1.6.5.9]
  cydA (SCACP_01660): (GenBank) Cytochrome bd ubiquinol oxidase subunit 1 [K00425; EC 7.1.1.7]
  cydB (SCACP_01670): (GenBank) Cytochrome bd-I ubiquinol oxidase subunit 2 [K00426; EC 7.1.1.7]
  atpA (SCACP_33020): (GenBank) ATP synthase subunit alpha [K02111; EC 7.1.2.2, 7.2.2.1]
  atpD (SCACP_33000): (GenBank) ATP synthase subunit beta [K02112; EC 7.1.2.2, 7.2.2.1]
  atpG (SCACP_33010): (GenBank) ATP synthase gamma chain [K02115]
  atpH (SCACP_33030): (GenBank) ATP synthase subunit delta [K02113]
  atpC (SCACP_32990): (GenBank) ATP synthase epsilon chain [K02114]
  atpB (SCACP_33060): (GenBank) ATP synthase subunit a [K02108]
  atpF (SCACP_33040): (GenBank) ATP synthase subunit b, sodium ion specific [K02109]
  atpE (SCACP_33050): (GenBank) ATP synthase subunit c, sodium ion specific [K02110]
  ppaX_2 (SCACP_17610): (GenBank) Pyrophosphatase PpaX [K06019; EC 3.6.1.1]
  ppk (SCACP_39780): (GenBank) Polyphosphate kinase [K00937; EC 2.7.4.1]

The pathway described above: Oxidative phosphorylation - Sporomusa carbonis
KEGG pathway scao00190
Class: Metabolism > Energy metabolism

Modules complete in this genome
  F-type ATPase, prokaryotes and chloroplasts (M00157)
